Flavin Biosynthesis (SMP0464371)

Organism: Alistipes putredinis DSM 17216
Category: Metabolite Pathway / Metabolic
Propagated by homology from SMP0001985

Summary
The process of flavin biosynthesis starts with GTP being metabolized by interacting with 3 molecules of water through a GTP cyclohydrolase resulting in a release of formic acid, a pyrophosphate, two hydrog ions and 2,5-diamino-6-(5-phospho-D-ribosylamino)pyrimidin-4(3H)-one or 2,5-Diamino-6-hydroxy-4-(5-phosphoribosylamino)pyrimidine. Either of these compounds interacts with a water molecule and a hydrogen ion through a fused diaminohydroxyphosphoribosylaminopyrimidine deaminase / 5-amino-6-(5-phosphoribosylamino)uracil reductase resulting in an ammonium and 5-amino-6-(5-phospho-D-ribosylamino)uracil. This compound then interacts with a hydrogen ion through a NADPH dependent fused diaminohydroxyphosphoribosylaminopyrimidine deaminase / 5-amino-6-(5-phosphoribosylamino)uracil reductase resulting in the release of a NADP and a 5-amino-6-(5-phospho-D-ribitylamino)uracil. This compound then interacts with a water molecule through a 5-amino-6-(5-phospho-D-ribitylamino)uracil phosphatase resulting in a release of a phosphate, and a 5-amino-6-(D-ribitylamino)uracil. D-ribulose 5-phosphate interacts with a3,4-dihydroxy-2-butanone 4-phosphate synthase resulting in the release of formic acid, a hydrogen ion and 1-deoxy-L-glycero-tetrulose 4-phosphate. A 5-amino-6-(D-ribitylamino)uracil and 1-deoxy-L-glycero-tetrulose 4-phosphate interact through a 6,7-dimethyl-8-ribityllumazine synthase resulting in the release of 2 water molecules, a phosphate, a hydrogen ion and a 6,7-dimethyl-8-(1-D-ribityl)lumazine. The latter compound then interacts with a hydrogen ion through a riboflavin synthase resulting in the release of a riboflavin and a 5-amino-6-(d-ribitylamino)uracil. The riboflavin is then phosphorylated through an ATP dependent riboflavin kinase resulting in the release of a ADP, a hydrogen ion and a FLAVIN MONONUCLEOTIDE. The flavin mononucleotide interad with a hydrogen ion and an ATP through the riboflavin kinase resulting in the release of a pyrophosphate and Flavin Adenine dinucleotide. This compound is then exported into the periplasm through a FMN/FAD exporter.

Proteins
Transporter; GTP cyclohydrolase 1; tRNA-specific adenosine deaminase; riboflavin synthase; FAD synthase; 3,4-dihydroxy-2-butanone 4-phosphate synthase; Dihydroorotate dehydrogenase; 4-hydroxy-3-methylbut-2-en-1-yl diphosphate synthase (flavodoxin)

Genes in the diagram
ALIPUT_01068, folE, tadA, ALIPUT_00211, ribE, ALIPUT_01969, ribB

Compounds and other labels in the diagram
1-Deoxy-L-glycero-tetrulose 4-phosphate; 2,5-Diamino-6-(5'-phosphoribosylamino)-4-pyrimidineone; 2,5-Diamino-6-hydroxy-4-(5-phosphoribosylamino)pyrimidine; 3,4-Dihydroxy-2-butanone-4-P; 4Fe-4S; 5-Amino-6-(5'-phosphoribitylamino)uracil; 5-Amino-6-(5'-phosphoribosylamino)uracil; 5-Amino-6-ribitylamino uracil; 6,7-Dimethyl-8-(1-D-ribityl)lumazine; Adenosine diphosphate; Adenosine triphosphate; Ammonium; D-Ribulose 5-phosphate; Electron; FAD; Flavin Mononucleotide; Formic acid; Guanosine triphosphate; Hydrogen Ion; Magnesium; NADP; NADPH; Phosphate; Protein; Pyrophosphate; Riboflavin; Riboflavin reduced; Siroheme; Water

Reactions among these elements
1. D-Ribulose 5-phosphate => Formic acid + Hydrogen Ion + 1-Deoxy-L-glycero-tetrulose 4-phosphate; catalysed by 3,4-dihydroxy-2-butanone 4-phosphate synthase
2. Adenosine triphosphate + Flavin Mononucleotide => FAD + Pyrophosphate; catalysed by FAD synthase
3. 6,7-Dimethyl-8-(1-D-ribityl)lumazine + Hydrogen Ion => Riboflavin + 5-Amino-6-ribitylamino uracil; catalysed by riboflavin synthase
4. 5-Amino-6-ribitylamino uracil + 3,4-Dihydroxy-2-butanone-4-P => 6,7-Dimethyl-8-(1-D-ribityl)lumazine + 2 Water + Phosphate; catalysed by riboflavin synthase